Organism: Cnemophilus loriae. Proteins placed by automatic annotation (unreviewed entries).

Sub-pathway: L-cysteine from L-homocysteine and L-serine
Step 1 of 2: cystathionine beta-synthase (EC 4.2.1.22). Genes: Cbs_3 (CNELOR_R12834, A0A7K8AUW0)
  L-homocysteine + L-serine = L,L-cystathionine + H2O [RHEA:10112]

Not placed at a step:
Other members. Genes: Cth (CNELOR_R15845, A0A7K8ALY8)

Pathway: L-cysteine biosynthesis (amino-acid biosynthesis) in Cnemophilus loriae.
